Carbohydrate-active enzymes of one genome, by CAZy family (locus or protein name [GenBank protein]).
Glycoside Hydrolases (GH) in 20 proteins; GlycosylTransferases (GT) in 39 proteins; Carbohydrate Esterases (CE) in 3 proteins; Carbohydrate-Binding Modules (CBM) in 7 proteins

GH3
  NCTC10520_02727 (NagZ) [SQH17822.1]
GH13
  NCTC10520_01546 (TreZ) (fragment) [SQH16669.1]
  NCTC10520_01551 (TreS) [SQH16674.1]
  NCTC10520_01547 (Glgx_1) (fragment) [SQH16670.1]
  NCTC10520_01552 (Glge2) [SQH16675.1]
GH23
  NCTC10520_03371 (Slt_1) [SQH18456.1]
  NCTC10520_04352 (Slt_2) [SQH19421.1]
GH23+CBM50+CBM50
  NCTC10520_00575 (MltD) [SQH15463.1]
GH31
  NCTC10520_00695 (YicI) [SQH15678.1]
GH73
  NCTC10520_03018 (FlgJ) [SQH18108.1]
GH77
  NCTC10520_01545 (MalQ) [SQH16668.1]
GH102
  NCTC10520_00255 (MltA) [SQH14817.1]
GH103
  NCTC10520_01265 (Mltb_1) [SQH16392.1]
  NCTC10520_01322 (Mltb_2) [SQH16448.1]
GHnc
  NCTC10520_02072 [SQH17180.1]
  NCTC10520_00370 [SQH15055.1]
  NCTC10520_02947 (YceG) [SQH18037.1]
GT1
  NCTC10520_04063 [SQH19134.1]
GT2
  NCTC10520_02158 (PgaC) [SQH17265.1]
  NCTC10520_00833 (KfoC) [SQH15954.1]
  NCTC10520_00588 (YfdH) [SQH15484.1]
  NCTC10520_02788 [SQH17878.1]
  NCTC10520_01477 (HyaD) [SQH16601.1]
GT4
  NCTC10520_02787 [SQH17877.1]
  NCTC10520_04339 (Pimb_2) [SQH19408.1]
  NCTC10520_03743 (Glga_2) [SQH18818.1]
  NCTC10520_04469 (Pimb_4) [SQH19537.1]
  NCTC10520_04404 [SQH19473.1]
  NCTC10520_03747 (MfpsA) [SQH18822.1]
  NCTC10520_03744 (Msha_2) [SQH18819.1]
  NCTC10520_00180 (Msha_1) [SQH14585.1]
  NCTC10520_04411 [SQH19480.1]
  NCTC10520_04407 (Pimb_3) [SQH19476.1]
  NCTC10520_04360 (MgtA) [SQH19429.1]
  NCTC10520_04420 [SQH19489.1]
  NCTC10520_02784 (RfaG) [SQH17874.1]
  NCTC10520_03745 (TagE) [SQH18820.1]
  NCTC10520_02790 (CotsA) [SQH17880.1]
  NCTC10520_01481 (Pimb_1) [SQH16605.1]
GT5
  NCTC10520_01553 (Glga_1) [SQH16676.1]
GT9
  NCTC10520_04399 (RfaC) [SQH19468.1]
  NCTC10520_02781 (RfaF) [SQH17871.1]
GT19
  NCTC10520_02968 (LpxB) [SQH18058.1]
GT28
  NCTC10520_00669 (MurG) [SQH15630.1]
GT30
  NCTC10520_04398 (WaaA) [SQH19467.1]
GT51
  NCTC10520_01882 (Pbpd_2) [SQH17001.1]
  NCTC10520_04487 (Mrca_2) [SQH19555.1]
  NCTC10520_02869 (Mrca_1) [SQH17959.1]
  NCTC10520_00484 (Pbpd_1) [SQH15286.1]
GT104
  NCTC10520_02076 [SQH17184.1]
GT107+GT107
  NCTC10520_01486 (fragment) [SQH16610.1]
GT119
  NCTC10520_00668 (FtsW) [SQH15628.1]
  NCTC10520_00358 (MrdB) [SQH15029.1]
GT121
  NCTC10520_00959 (RfaL) [SQH16091.1]
GTnc
  NCTC10520_00958 [SQH16090.1]
  NCTC10520_04425 [SQH19494.1]
CE4
  NCTC10520_03860 [SQH18933.1]
CE4+GH153
  NCTC10520_02157 (PgaB) [SQH17264.1]
CE11
  NCTC10520_00675 (LpxC) [SQH15641.1]
CBM48+GH13
  NCTC10520_01548 (Glgx_2) (fragment) [SQH16671.1]
  NCTC10520_01549 (GlgB) [SQH16672.1]
CBM50
  NCTC10520_04045 (YgaU) [SQH19117.1]
  NCTC10520_04539 [SQH19606.1]
  NCTC10520_01387 (Nlpd_1) [SQH16512.1]
  NCTC10520_03452 (Nlpd_2) [SQH18531.1]

Name of this entry: Bordetella parapertussis NCTC10520.